A KEGG organism pathway
Organism: Paracoccus mutanolyticus (Prokaryotes > Bacteria > Alphaproteobacteria > Paracoccus)
The steps and any description are KEGG's general ones. This genome's genes are matched to them by orthology.
Only part of this genome's gene assignments is listed here.

Reaction sequence 1:
(1) Uracil <=> 5,6-Dihydrouracil. 5,6-Dihydrouracil + NAD+ <=> Uracil + NADH + H+ (R00977, EC 1.3.1.1). Catalysed by dihydropyrimidine dehydrogenase (NAD+) subunit PreT: DPM13_19315; dihydropyrimidine dehydrogenase (NAD+) subunit PreA: DPM13_19320.
(2) 5,6-Dihydrouracil <=> 3-Ureidopropionate. 5,6-Dihydrouracil + H2O <=> 3-Ureidopropionate (R02269, EC 3.5.2.2). Catalysed by dihydropyrimidinase: hydA (DPM13_01690), hydA (DPM13_18600).
(3) 3-Ureidopropionate <=> beta-Alanine. 3-Ureidopropionate + H2O <=> beta-Alanine + CO2 + Ammonia (R00905, EC 3.5.1.6). Catalysed by beta-ureidopropionase / N-carbamoyl-L-amino-acid hydrolase: DPM13_01685, DPM13_18810.
(4) New starting compound: Thymine => (R)-5,6-Dihydrothymine. (R)-5,6-Dihydrothymine + NAD+ <=> Thymine + NADH + H+ (R11026, EC 1.3.1.1). Catalysed by dihydropyrimidine dehydrogenase (NAD+) subunit PreT: DPM13_19315; dihydropyrimidine dehydrogenase (NAD+) subunit PreA: DPM13_19320.
(5) (R)-5,6-Dihydrothymine => (R)-3-Ureidoisobutyrate. (R)-5,6-Dihydrothymine + H2O <=> (R)-3-Ureidoisobutyrate (R03055, EC 3.5.2.2). Catalysed by dihydropyrimidinase: hydA.
(6) (R)-3-Ureidoisobutyrate => (R)-3-Amino-2-methylpropanoate. (R)-3-Ureidoisobutyrate + H2O <=> (R)-3-Amino-2-methylpropanoate + CO2 + Ammonia (R04666, EC 3.5.1.6). Catalysed by beta-ureidopropionase / N-carbamoyl-L-amino-acid hydrolase: DPM13_01685, DPM13_18810.

Further reactions:
  Propenoyl-CoA <=> 3-Hydroxypropionyl-CoA. 3-Hydroxypropionyl-CoA <=> Propenoyl-CoA + H2O (R03045, EC 4.2.1.17). Catalysed by 3-hydroxyacyl-CoA dehydrogenase / enoyl-CoA hydratase / 3-hydroxybutyryl-CoA epimerase: DPM13_02815.
  beta-Alanine <=> 3-Oxopropanoate. beta-Alanine + 2-Oxoglutarate <=> 3-Oxopropanoate + L-Glutamate (R00908, EC 2.6.1.19). Catalysed by 4-aminobutyrate aminotransferase: DPM13_10435.
  Malonyl-CoA => Acetyl-CoA. Malonyl-CoA <=> Acetyl-CoA + CO2 (R00233, EC 4.1.1.9). Catalysed by malonyl-CoA decarboxylase: DPM13_14575.
  3-Aminopropanal => beta-Alanine. 3-Aminopropanal + NAD+ + H2O <=> beta-Alanine + NADH + H+ (R00904, EC 1.2.1.3). Catalysed by aldehyde dehydrogenase (NAD+): DPM13_11240.
  4-Aminobutyraldehyde => 4-Aminobutanoate. 4-Aminobutyraldehyde + NAD+ + H2O <=> 4-Aminobutanoate + NADH + H+ (R02549, EC 1.2.1.3). Catalysed by aldehyde dehydrogenase (NAD+): DPM13_11240.

The pathway described above: beta-Alanine metabolism - Paracoccus mutanolyticus
KEGG pathway pmut00410
Class: Metabolism > Metabolism of other amino acids

Modules complete in this genome:
  Pyrimidine degradation, uracil => beta-alanine, thymine => 3-aminoisobutanoate (M00046)
